EMBL GEMs Lactobacillus similis DSM 23365 JCM 2765: Purine metabolism
Organism: Lactobacillus similis DSM 23365 JCM 2765
3 reactions and 1 gene.
The model file names no subsystems; reactions are grouped by the subsystem or pathway that their identifiers have in BiGG, VMH, KEGG or MetaCyc, so a group may be only a fragment of its pathway.

1. Deoxyadenosine kinase (DADNK), EC 2.7.1.76
   ATP + Deoxyadenosine → ADP + DAMP + H+  (cytosol)
   Genes: WP_054737478.1

2. Deoxyguanosine kinase (DGNSK), EC 2.7.1.113, 2.7.1.145, 2.7.1.74
   ATP + Deoxyguanosine → ADP + DGMP + H+  (cytosol)

3. Nucleoside diphosphate kinase  ATPIDP (NDPK9), EC 2.7.4.6
   ATP + IDP → ADP + ITP  (cytosol)